A KEGG organism pathway
Organism: Brachybacterium huguangmaarense (Prokaryotes > Bacteria > Actinomycetota > Brachybacterium)
Projected from a reference pathway through KEGG orthologs, so not all of it need apply to this organism.

Reactions
* L-Aspartate => 4-Phospho-L-aspartate. ATP + L-Aspartate <=> ADP + 4-Phospho-L-aspartate (R00480, EC 2.7.2.4). Catalysed by aspartate kinase: BRM3_02325.
* Pyruvate + L-Aspartate 4-semialdehyde => (2S,4S)-4-Hydroxy-2,3,4,5-tetrahydrodipicolinate. L-Aspartate 4-semialdehyde + Pyruvate <=> (2S,4S)-4-Hydroxy-2,3,4,5-tetrahydrodipicolinate + H2O (R10147, EC 4.3.3.7). Catalysed by 4-hydroxy-tetrahydrodipicolinate synthase: dapA (BRM3_07690).
* (2S,4S)-4-Hydroxy-2,3,4,5-tetrahydrodipicolinate => 2,3,4,5-Tetrahydrodipicolinate. 2,3,4,5-Tetrahydrodipicolinate + NAD+ + H2O <=> (2S,4S)-4-Hydroxy-2,3,4,5-tetrahydrodipicolinate + NADH + H+ (R04198, EC 1.17.1.8). Catalysed by 4-hydroxy-tetrahydrodipicolinate reductase: dapB (BRM3_07655).
* (2S,4S)-4-Hydroxy-2,3,4,5-tetrahydrodipicolinate => 2,3,4,5-Tetrahydrodipicolinate. 2,3,4,5-Tetrahydrodipicolinate + NADP+ + H2O <=> (2S,4S)-4-Hydroxy-2,3,4,5-tetrahydrodipicolinate + NADPH + H+ (R04199, EC 1.17.1.8). Catalysed by 4-hydroxy-tetrahydrodipicolinate reductase: dapB.

Other genes on the map
* BRM3_02320: aspartate-semialdehyde dehydrogenase [K00133; EC 1.2.1.11]

This pathway is Monobactam biosynthesis - Brachybacterium huguangmaarense.
KEGG pathway bhq00261
Class: Metabolism > Biosynthesis of other secondary metabolites
